Chorismate biosynthesis in Koleobacter methoxysyntrophicus

Class: Metabolic intermediate biosynthesis. Proteins placed by automatic annotation (unreviewed entries).

Sub-pathway: chorismate from D-erythrose 4-phosphate and phosphoenolpyruvate
Step 2 of 7: 3-dehydroquinate synthase (EC 4.2.3.4). Genes: aroB (H0A61_02829, A0A8A0RRA2)
  7-phospho-2-dehydro-3-deoxy-D-arabino-heptonate = 3-dehydroquinate + phosphate [RHEA:21968]
Step 3 of 7: 3-dehydroquinate dehydratase (EC 4.2.1.10). Genes: yqhS (H0A61_02424, A0A8A0RQ45)
  3-dehydroquinate = 3-dehydroshikimate + H2O [RHEA:21096]
Step 4 of 7: shikimate dehydrogenase (NADP(+)) (EC 1.1.1.25); quinate/shikimate dehydrogenase [NAD(P)(+)] (EC 1.1.1.282); quinate/shikimate dehydrogenase (NAD(+)) (EC 1.1.1.24). Genes: aroE (H0A61_02423, A0A8A0RNQ4)
  shikimate + NADP(+) = 3-dehydroshikimate + NADPH + H(+) [RHEA:17737]
  shikimate + NAD(+) = 3-dehydroshikimate + NADH + H(+) [RHEA:17741]
  L-quinate + NAD(+) = 3-dehydroquinate + NADH + H(+) [RHEA:22364]
Step 5 of 7: shikimate kinase (EC 2.7.1.71). Genes: aroK (H0A61_01762, A0A8A0RPG7)
  shikimate + ATP = 3-phosphoshikimate + ADP + H(+) [RHEA:13121]
Step 6 of 7: 3-phosphoshikimate 1-carboxyvinyltransferase (EC 2.5.1.19). Genes: aroA1 (H0A61_01821, A0A8A0RPG4)
  3-phosphoshikimate + phosphoenolpyruvate = 5-O-(1-carboxyvinyl)-3-phosphoshikimate + phosphate [RHEA:21256]
Step 7 of 7: chorismate synthase (EC 4.2.3.5). Genes: aroC (H0A61_02830, A0A8A0RQ93)
  5-O-(1-carboxyvinyl)-3-phosphoshikimate = chorismate + phosphate [RHEA:21020]
